Protein lipoylation via endogenous pathway in Tenderia electrophaga (SeqCode)

Class: Protein modification. Proteins placed by automatic annotation (unreviewed entries).

Sub-pathway: protein N(6)-(lipoyl)lysine from octanoyl-[acyl-carrier-protein]
Step 1 of 2: lipoyl(octanoyl) transferase (EC 2.3.1.181). Genes: lipB (Tel_15080, A0A0S2TGS7)
  octanoyl-[ACP] + L-lysyl-[protein] = N(6)-octanoyl-L-lysyl-[protein] + holo-[ACP] + H(+) [RHEA:17665]
Step 2 of 2: lipoyl synthase (EC 2.8.1.8). Genes: lipA (Tel_01860, A0A0S2TA06), lipA (Tel_15075, A0A0S2TGU2)
  [[Fe-S] cluster scaffold protein carrying a second [4Fe-4S](2+) cluster] + N(6)-octanoyl-L-lysyl-[protein] + 2 oxidized [2Fe-2S]-[ferredoxin] + 2 S-adenosyl-L-methionine + 4 H(+) = [[Fe-S] cluster scaffold protein] + N(6)-[(R)-dihydrolipoyl]-L-lysyl-[protein] + 4 Fe(3+) + 2 hydrogen sulfide + 2 5'-deoxyadenosine + 2 L-methionine + 2 reduced [2Fe-2S]-[ferredoxin] [RHEA:16585]
